Organism: Candidatus Acidiferrum panamense. Proteins placed by automatic annotation (unreviewed entries).

Sub-pathway: CoA from (R)-pantothenate
Step 4 of 5: pantetheine-phosphate adenylyltransferase (EC 2.7.7.3). Genes: coaD (HRJ53_19580, A0A7V8NTJ5), coaD (HRJ53_28240, A0A7V8NWW1)
  (R)-4'-phosphopantetheine + ATP + H(+) = 3'-dephospho-CoA + diphosphate [RHEA:19801]

Pathway: coenzyme A biosynthesis (cofactor biosynthesis) in Candidatus Acidiferrum panamense.
